Redox homeostasis
Beta vulgaris subsp. vulgaris, MapMan bin assignment (MapMan store resource 534)

Identifier: 10
Child terms with annotated genes: Redox homeostasis > controlled reactive oxygen generation (6); Redox homeostasis > enzymatic reactive oxygen scavenging (14); Redox homeostasis > glutathione-based redox regulation (54); Redox homeostasis > thiol-based redox regulation (44); Redox homeostasis > ascorbate-based redox regulation (38); Redox homeostasis > tocopherol biosynthesis (9); Redox homeostasis > reactive carbonyl scavenging (4); Redox homeostasis > singlet oxygen-induced signalling (6)

Redox homeostasis > controlled reactive oxygen generation (6):
bv4_072500_mhcr, bv8_190890_terf, bv7_174850_ogrh, bv5_099740_zpio, bv5_123540_rpki, bv4_075730_oajz

Redox homeostasis > enzymatic reactive oxygen scavenging (14):
- bv2_044150_kdwp
- bv2_042720_jxsu
- bv6_141940_pwix
- bv5_101550_uuoy
- bv6_145860_gcjr
- bv1_021020_qtds
- bv9_206190_xpds
- bv5_123260_tcou
- bv1_021080_ggjt
- bv7_172590_rgyi
- bv4_082950_smke
- bv7_162820_miwj
- bv3_068430_nkex
- bv5_102420_sxsu

Redox homeostasis > glutathione-based redox regulation (54):
bv_010890_doqw, bv4_096480_fznp, bv5_100450_ygei, bv6_154920_cdaj, bv3_069410_iseq, bv2_036690_kgxj, bv7_178130_dngz, bv_015440_wpzq, bv1_010190_epjo, bv7_165490_giri, bv1_019170_jxpf, bv_008080_igiq, bv7_173050_wmza, bv5_114910_fumy, bv8_201810_qdzz, bv2_036670_ixed, bv4_077090_iome, bv5_114900_zudp, bv7_161860_zxca, bv4_094330_juiz, bv5_122980_zgno, bv7_166460_turi, bv4_095800_rgfa, bv7_167680_nkey, bv7_164100_fmpq,
bv5_114830_jraa, bv6_154910_akcu, bv1_016480_prnw, bv5_114850_thze, bv2_036650_ytuc, bv1_019190_icyq, bv6_154940_kksn, bv5_114920_tyws, bv2_035280_hndn, bv_006410_hasx, bv4_083360_dwoa, bv1_007560_tpqs, bv4_095830_aore, bv9_206010_ndzq, bv5_114880_hhkz, bv4_095790_kscz, bv5_114870_kdec, bv5_100440_zunh, bv7_175450_zrwk, bv5_114860_jsyf, bv_005270_awxc, bv_006420_igzt, bv_009580_arzk, bv6_154930_rjdp, bv6_151700_epah,
bv5_100460_xyto, bv7_166450_rnzo, bv5_114890_fxun, bv_005280_xxuf

Redox homeostasis > thiol-based redox regulation (44):
bv1_006600_jood bv1_006610_fzga bv1_009730_jmjd bv1_011750_gpjd bv1_022420_gwjx bv2_033300_uwzk bv2_035330_sezc bv2_038640_hmzt bv2_040490_skyo bv3_058440_toia bv3_059980_oqpq bv3_061650_mpup bv4_074970_andd bv4_092200_ypra bv4_095210_pukd bv5_105510_nqjm bv5_110910_gdya bv5_114440_gfep bv5_123970_qfpc bv6_129610_fzex bv6_130010_jyck bv6_136160_hkhg bv6_148750_mhec bv6_148760_nfup bv6_148770_zssz
bv6_154800_gotm bv6_154810_daap bv6_154820_tuhg bv7_156730_dwyz bv7_158280_rcod bv7_160400_atqc bv7_163180_ncja bv7_176970_wgyz bv7_177340_dggy bv8_186730_iihw bv8_190860_wgte bv9_221340_nkga bv9_222250_wzkw bv_009040_aywm bv_010570_soqt bv_015280_xzpp bv_035610_zmci bv_036850_sohz bv_039300_npmx

Redox homeostasis > ascorbate-based redox regulation (38):
bv2_046040_rwoo bv1_002280_jdzm bv6_141230_nfzd bv6_135520_kgzc bv1_004490_tyfq bv7_172500_jhax bv1_007470_ymzt bv9_214170_mhkk bv_009080_oxfx bv3_068160_zufc bv2_025490_drof bv2_039390_aygx bv5_099950_wryd bv5_101310_xehr bv5_101330_tdtr bv7_157680_yznn bv2_026350_kdtm bv_009630_xgdu bv_014710_acgk bv9_222300_eorp bv5_124210_skcr bv8_184830_ufws bv7_170670_wunk bv9_207060_xriz bv9_220450_qcfr
bv2_032020_juxo bv2_026950_awmz bv3_069540_erom bv4_088640_yjkq bv_009620_cxmc bv7_159920_fqqu bv2_027870_jrar bv6_130400_nqyz bv3_062480_ytps bv9_207350_kcwx bv5_120360_jpwm bv1_002270_rqps bv4_081820_kkdp

Redox homeostasis > tocopherol biosynthesis (9):
bv8_198360_iqoc, bv5_120130_jnxj, bv2_032060_rrem, bv9_204200_xaxt, bv3_049450_nsog, bv4_085010_tepo, bv4_086570_mxor, bv9_204190_orfw, bv8_200790_zriw

Redox homeostasis > reactive carbonyl scavenging (4):
- bv7_178570_rwjz
- bv7_178550_peho
- bv6_148850_ekmq
- bv7_178560_dfzh

Redox homeostasis > singlet oxygen-induced signalling (6):
- bv4_075260_rwad
- bv5_116980_ucmh
- bv9_208930_krcq
- bv9_216310_cxdm
- bv9_221470_drfm
- bv_007680_oxuk
